Lipid-A-precursor biosynthesis

Organism: Medicago truncatula
Source: Plant Reactome R-MTR-1119323

Inferred computationally, by protein orthology, from the curated rice pathway; names of forms and residue numbers follow that pathway's proteins.

Parent pathway: Fatty acid and lipid metabolism

Steps:

1. Lipid-A-disaccharide synthase
Equation: 2,3-bis(3-hydroxymyristoyl)-beta-D-glucosaminyl 1-phosphate + UDP-2,3-bis(3-hydroxymyristoyl)glucosamine => lipid A disaccharide + UDP
Compartment: cytosol
Catalyst: LOC25500329, lipid-A-disaccharide synthase activity (EC 2.4.1.182)
Where:
  2,3-bis(3-hydroxymyristoyl)-beta-D-glucosaminyl 1-phosphate = lipid X
  UDP-2,3-bis(3-hydroxymyristoyl)glucosamine = UDP-2,3-bis(3-hydroxytetradecanoyl)-D-glucosamine
  lipid A disaccharide = 2,3,2',3'-tetrakis(3-hydroxytetradecanoyl)-alpha-D-glucosaminyl-1,6-beta-D-glucosamine 1-phosphate

Genes (1): LOC25500329